EMBL GEMs Alloscardovia macacae UMA81212: Nucleotide Salvage Pathway
Organism: Alloscardovia macacae UMA81212
55 reactions and 31 genes.
The model file names no subsystems; reactions are grouped by the subsystem or pathway that their identifiers have in BiGG, VMH, KEGG or MetaCyc, so a group may be only a fragment of its pathway.

1. Adenylate kinase (ADK1), EC 2.7.4.3
   AMP + ATP <-> 2 ADP  (cytosol)
   Genes: WP_086106526.1

2. Adentylate kinase (GTP) (ADK3), EC 2.7.4.4
   AMP + GTP <-> ADP + GDP  (cytosol)
   Genes: WP_086106526.1

3. Adenosine kinase (ADNK1), EC 2.7.1.74
   Adenosine + ATP -> ADP + AMP + H+  (cytosol)
   Genes: WP_086106526.1

4. Adenine phosphoribosyltransferase (ADPT), EC 2.4.2.8
   Adenine + 5-Phospho-alpha-D-ribose 1-diphosphate -> AMP + Diphosphate  (cytosol)
   Genes: WP_086105811.1

5. Ap4A synthetase (AP4AS), EC 2.7.7
   2 ATP + H+ -> P1,P4-Bis(5'-adenosyl) tetraphosphate + Diphosphate  (cytosol)
   Genes: WP_086106750.1

6. Ap4A hydrolase (AP4AH), EC 3.6.1.41
   P1,P4-Bis(5'-adenosyl) tetraphosphate + H2O -> 2 ADP + 2 H+  (cytosol)

7. ATP amine hydrolysis (spontaneous) (ATPHs), EC 3.5.4.18
   ATP + H+ + H2O -> ITP + Ammonium  (cytosol)
   Genes: none (spontaneous)

8. Adentylate kinase (ITP) (ADK4)
   AMP + ITP <-> ADP + IDP  (cytosol)
   Genes: WP_086106526.1

9. Nucleoside triphosphate pyrophosphorylase (itp) (NTPP9), EC 3.6.1.8
   H2O + ITP -> H+ + IMP + Diphosphate  (cytosol)
   Genes: WP_086106770.1

10. Cytosine deaminase (CSND), EC 3.5.4.1
   Cytosine + H+ + H2O -> Ammonium + Uracil  (cytosol)
   Genes: WP_086106389.1

11. Uracil phosphoribosyltransferase (UPPRT), EC 2.4.2.9
   5-Phospho-alpha-D-ribose 1-diphosphate + Uracil -> Diphosphate + UMP  (cytosol)
   Genes: WP_086106333.1

12. 5'-nucleotidase (UMP) (NTD2), EC 3.1.3.5
   H2O + UMP -> Phosphate + Uridine  (cytosol)
   Genes: WP_086106965.1

13. UMP kinase (UMPK), EC 2.7.4.4
   ATP + UMP <-> ADP + UDP  (cytosol)
   Genes: WP_086105818.1 or WP_086105838.1

14. Cytidylate kinase (CMP) (CYTK1), EC 2.7.4.25
   ATP + CMP <-> ADP + CDP  (cytosol)
   Genes: WP_086105818.1

15. Ribonucleoside-diphosphate reductase (CDP) (RNDR3), EC 1.17.4.1
   CDP + Reduced thioredoxin -> DCDP + H2O + Oxidized thioredoxin  (cytosol)
   Genes: WP_086106806.1 or (WP_086106558.1 and WP_086106559.1)

16. Cytidylate kinase (dCMP) (CYTK2), EC 2.7.4.25
   ATP + DCMP <-> ADP + DCDP  (cytosol)
   Genes: WP_086105818.1

17. Deoxyadenylate kinase (DADK), EC 2.7.4.3
   ATP + DAMP <-> ADP + DADP  (cytosol)
   Genes: WP_086106526.1 or WP_086106676.1

18. Diguanylate cyclase (DGUNC)
   2 GTP -> 2 Diphosphate + Cyclic diguanosine monophosphate  (cytosol)
   Genes: WP_086105997.1 or WP_086106628.1 or WP_086106759.1 or WP_086107198.1

19. GTP diphosphohydrolase (GTPH1), EC 3.6.1.5
   GTP + 2 H2O -> GMP + 2 H+ + 2 Phosphate  (cytosol)
   Genes: WP_086105913.1

20. Guanylate kinase (GMP:ATP) (GK1), EC 2.7.4.8
   ATP + GMP <-> ADP + GDP  (cytosol)
   Genes: WP_086106034.1

21. GTP amine hydrolysis (spontaneous) (GTPHs)
   GTP + H+ + H2O -> Ammonium + XTP  (cytosol)
   Genes: none (spontaneous)

22. Nucleoside triphosphate pyrophosphorylase (xtp) (NTPP11), EC 3.6.1.66
   H2O + XTP -> H+ + Diphosphate + Xanthosine 5'-phosphate  (cytosol)
   Genes: WP_086106770.1

23. Guanine phosphoribosyltransferase (GUAPRT), EC 2.4.2.8
   Guanine + 5-Phospho-alpha-D-ribose 1-diphosphate -> GMP + Diphosphate  (cytosol)
   Genes: WP_086105811.1 or WP_086106981.1

24. Inosine hydrolase (INSH), EC 3.2.2.8
   H2O + Inosine -> Hypoxanthine + D-Ribose  (cytosol)
   Genes: WP_086107108.1

25. Hypoxanthine phosphoribosyltransferase (Hypoxanthine) (HXPRT), EC 2.4.2.8
   Hypoxanthine + 5-Phospho-alpha-D-ribose 1-diphosphate -> IMP + Diphosphate  (cytosol)
   Genes: WP_086106981.1

26. Linear diguanylate phosphodiesterase (LDGUNPD)
   H2O + 5-Phosphoguanylyl(3->5)guanosine -> 2 GMP + H+  (cytosol)

27. Nicotinate-nucleotide adenylyltransferase (NNATr), EC 2.7.7.18
   ATP + H+ + Nicotinate D-ribonucleotide <-> Deamino-NAD+ + Diphosphate  (cytosol)
   Genes: WP_086105947.1

28. 5'-nucleotidase (CMP) (NTD4), EC 3.1.3.91
   CMP + H2O -> Cytidine + Phosphate  (cytosol)

29. Nucleoside triphosphate pyrophosphorylase (gtp) (NTPP2), EC 3.6.1.8
   GTP + H2O -> GMP + H+ + Diphosphate  (cytosol)
   Genes: WP_086106677.1

30. Nucleoside triphosphate pyrophosphorylase (ctp) (NTPP4), EC 3.6.1.8
   CTP + H2O -> CMP + H+ + Diphosphate  (cytosol)
   Genes: WP_086106189.1

31. Nucleoside triphosphate tripolyhydrolase (NTPTP2)
   GTP + H2O -> Guanosine + Inorganic triphosphate  (cytosol)
   Genes: WP_086106409.1

32. Pyruvate kinase(2) (PYK2), EC 2.7.1.40
   H+ + Phosphoenolpyruvate + UDP -> Pyruvate + UTP  (cytosol)

33. Ribonucleoside triphosphate reductase  UTP (RNTR4), EC 1.17.4.2
   Reduced thioredoxin + UTP -> DUTP + H2O + Oxidized thioredoxin  (cytosol)
   Genes: WP_086106742.1 or WP_086106806.1

34. DUTP diphosphatase (DUTPDP), EC 3.6.1.23
   DUTP + H2O -> DUMP + H+ + Diphosphate  (cytosol)
   Genes: WP_086105914.1

35. 5'-nucleotidase (dUMP) (NTD1), EC 3.1.3.89
   DUMP + H2O -> Deoxyuridine + Phosphate  (cytosol)
   Genes: WP_086106965.1

36. Deoxyuridine kinase (ATP:Deoxyuridine) (DURIK1), EC 2.7.1.21
   ATP + Deoxyuridine -> ADP + DUMP + H+  (cytosol)

37. Thymidylate synthase (TMDS), EC 2.1.1.45
   DUMP + 5,10-Methylenetetrahydrofolate -> 7,8-Dihydrofolate + DTMP  (cytosol)
   Genes: WP_086106765.1

38. DTMP kinase (DTMPK), EC 2.7.4.9
   ATP + DTMP <-> ADP + DTDP  (cytosol)
   Genes: WP_086106100.1

39. Nucleoside-diphosphate kinase (ATP:dTDP) (NDPK4), EC 2.7.4.6
   ATP + DTDP <-> ADP + DTTP  (cytosol)

40. 5'-nucleotidase (dTMP) (NTD5), EC 3.1.3.89
   DTMP + H2O -> Phosphate + Thymidine  (cytosol)
   Genes: WP_086106965.1

41. Thymidine kinase (ATP:thymidine) (TMDK1), EC 2.7.1.21
   ATP + Thymidine -> ADP + DTMP + H+  (cytosol)

42. Uridylate kinase (dUMP) (URIDK2r), EC 2.7.4.9
   ATP + DUMP <-> ADP + DUDP  (cytosol)
   Genes: WP_086105818.1

43. Ribonucleoside-diphosphate reductase (ADP) (RNDR1), EC 1.17.4.1
   ADP + Reduced thioredoxin -> DADP + H2O + Oxidized thioredoxin  (cytosol)
   Genes: WP_086106806.1

44. Ribonucleoside-diphosphate reductase (GDP) (RNDR2), EC 1.17.4.1
   GDP + Reduced thioredoxin -> DGDP + H2O + Oxidized thioredoxin  (cytosol)
   Genes: WP_086106806.1 or (WP_086106558.1 and WP_086106559.1)

45. Deoxyguanylate kinase (dGMP:ATP) (DGK1), EC 2.7.4.8
   ATP + DGMP <-> ADP + DGDP  (cytosol)
   Genes: WP_086106034.1

46. Nucleoside-diphosphate kinase (ATP:dGDP) (NDPK5), EC 2.7.4.6
   ATP + DGDP <-> ADP + DGTP  (cytosol)

47. Nucleoside triphosphate pyrophosphorylase (dgtp) (NTPP1), EC 3.6.1.19
   DGTP + H2O -> DGMP + H+ + Diphosphate  (cytosol)
   Genes: WP_086106677.1

48. Nucleoside triphosphate tripolyhydrolase (NTPTP1), EC 3.1.5.1
   DGTP + H2O -> Deoxyguanosine + Inorganic triphosphate  (cytosol)
   Genes: WP_086106409.1

49. Ribonucleoside-diphosphate reductase (UDP) (RNDR4), EC 1.17.4.1
   Reduced thioredoxin + UDP -> DUDP + H2O + Oxidized thioredoxin  (cytosol)
   Genes: WP_086106806.1

50. Ribonucleoside triphosphate reductase  ATP (RNTR1), EC 1.17.4.2
   ATP + Reduced thioredoxin -> DATP + H2O + Oxidized thioredoxin  (cytosol)
   Genes: WP_086106742.1 or WP_086106806.1

51. Ribonucleoside triphosphate reductase  GTP (RNTR2), EC 1.17.4.2
   GTP + Reduced thioredoxin -> DGTP + H2O + Oxidized thioredoxin  (cytosol)
   Genes: WP_086106742.1 or WP_086106806.1

52. Ribonucleoside triphosphate reductase  CTP (RNTR3), EC 1.17.4.2
   CTP + Reduced thioredoxin -> DCTP + H2O + Oxidized thioredoxin  (cytosol)
   Genes: WP_086106742.1 or WP_086106806.1

53. DCTP deaminase (DCTPD), EC 3.5.4.13
   DCTP + H+ + H2O -> DUTP + Ammonium  (cytosol)
   Genes: WP_086106909.1

54. Nucleoside triphosphate pyrophosphorylase (dctp) (NTPP3), EC 3.6.1.65
   DCTP + H2O -> DCMP + H+ + Diphosphate  (cytosol)
   Genes: WP_086106189.1

55. Xanthine phosphoribosyltransferase (XPPT), EC 2.4.2.8
   5-Phospho-alpha-D-ribose 1-diphosphate + Xanthine -> Diphosphate + Xanthosine 5'-phosphate  (cytosol)
   Genes: WP_086107070.1

Genes: WP_086106526.1, WP_086105811.1, WP_086106750.1, WP_086106389.1, WP_086105818.1, WP_086106676.1, WP_086106909.1, WP_086106034.1, WP_086105997.1, WP_086106628.1, WP_086106759.1, WP_086107198.1, WP_086106100.1, WP_086105914.1, WP_086105913.1, WP_086106981.1, WP_086107108.1, WP_086105947.1, WP_086106965.1, WP_086106677.1, WP_086106770.1, WP_086106189.1, WP_086106409.1, WP_086106806.1, WP_086106558.1, WP_086106559.1, WP_086106742.1, WP_086106765.1, WP_086105838.1, WP_086106333.1, WP_086107070.1